Organism: Desulfatibacillum alkenivorans DSM 16219. Proteins placed by automatic annotation (unreviewed entries).

Sub-pathway: phenylpyruvate from prephenate
Step 1 of 1: prephenate dehydratase (EC 4.2.1.51); chorismate mutase (EC 5.4.99.5). Genes: SAMN02745216_00309 (A0A1M6CRG6)
  prephenate + H(+) = 3-phenylpyruvate + CO2 + H2O [RHEA:21648]
  chorismate = prephenate [RHEA:13897]

Pathway: L-phenylalanine biosynthesis (amino-acid biosynthesis) in Desulfatibacillum alkenivorans DSM 16219.
